Organism: Carnobacterium viridans. Proteins placed by automatic annotation (unreviewed entries).

Member: aldose 1-epimerase (EC 5.1.3.3). Genes: SAMN04487752_0649 (A0A1H0Y2A2), SAMN04487752_1516 (A0A1H0ZH86)
  alpha-D-glucose = beta-D-glucose [RHEA:10264]

Pathway: hexose metabolism (carbohydrate metabolism) in Carnobacterium viridans.
